Organism: Nasonia vitripennis. Proteins placed by automatic annotation (unreviewed entries).

Sub-pathway: 5-aminolevulinate from glycine
Step 1 of 1: 5-aminolevulinate synthase (EC 2.3.1.37). Genes: 100119347 (A0A7M7HD50)
  succinyl-CoA + glycine + H(+) = 5-aminolevulinate + CO2 + CoA [RHEA:12921]

Sub-pathway: coproporphyrinogen-III from 5-aminolevulinate
Step 1 of 4: porphobilinogen synthase (EC 4.2.1.24). Genes: 100120866 (A0A7M7G5S9)
  2 5-aminolevulinate = porphobilinogen + 2 H2O + H(+) [RHEA:24064]
Step 3 of 4: uroporphyrinogen-III synthase (EC 4.2.1.75). Genes: 100114801 (A0A7M7G239)
  hydroxymethylbilane = uroporphyrinogen III + H2O [RHEA:18965]
Step 4 of 4: uroporphyrinogen decarboxylase (EC 4.1.1.37). Genes: LOC100123708 (A0A7M7GFM4)
  uroporphyrinogen III + 4 H(+) = coproporphyrinogen III + 4 CO2 [RHEA:19865]

Sub-pathway: protoporphyrin-IX from protoporphyrinogen-IX
Step 1 of 1: protoporphyrinogen oxidase (EC 1.3.3.4). Genes: 100122823 (A0A7M7G8J7)
  protoporphyrinogen IX + 3 O2 = protoporphyrin IX + 3 H2O2 [RHEA:25576]

Not placed at a step:
Other members. Genes: 100119936 (A0A7M7IUB3), GeneID_100121374 (A0A7M7T7F9)

Pathway: protoporphyrin-IX biosynthesis (porphyrin-containing compound metabolism) in Nasonia vitripennis.
